MapMan bin: Vesicle trafficking > post-Golgi trafficking > coat protein recruiting > ARF-GTPase activation > class I ARF-GAP protein
Species: Oryza brachyantha
Database: MapMan bin assignment (PLAZA 5.0)
Identifier: 22.3.2.3.1
Parent bin: Vesicle trafficking > post-Golgi trafficking > coat protein recruiting > ARF-GTPase activation

Genes assigned to this bin (3):
- LOC102713207 (ADP-ribosylation factor GTPase-activating protein AGD3-like)
- OB02G32330
- LOC102704833 (ADP-ribosylation factor GTPase-activating protein AGD3-like)
